Organism: Aporhodopirellula sallentina SM41. Proteins placed by automatic annotation (unreviewed entries).

Sub-pathway: iminoaspartate from L-aspartate (oxidase route)
Step 1 of 1: L-aspartate oxidase (EC 1.4.3.16). Genes: RSSM_05186 (M5TW29)
  L-aspartate + O2 = iminosuccinate + H2O2 [RHEA:25876]

Sub-pathway: nicotinate D-ribonucleotide from nicotinate
Step 1 of 1: nicotinate phosphoribosyltransferase (EC 6.3.4.21). Genes: RSSM_00179 (M5UAD9)
  5-phospho-alpha-D-ribose 1-diphosphate + nicotinate + ATP + H2O = nicotinate beta-D-ribonucleotide + ADP + phosphate + diphosphate [RHEA:36163]

Sub-pathway: quinolinate from iminoaspartate
Step 1 of 1: quinolinate synthase (EC 2.5.1.72). Genes: nadA (RSSM_01347, M5UHA9)
  iminosuccinate + dihydroxyacetone phosphate = quinolinate + phosphate + 2 H2O + H(+) [RHEA:25888]

Sub-pathway: nicotinate D-ribonucleotide from quinolinate
Step 1 of 1: nicotinate-nucleotide diphosphorylase (carboxylating) (EC 2.4.2.19). Genes: RSSM_02922 (M5U2F2)
  nicotinate beta-D-ribonucleotide + CO2 + diphosphate = quinolinate + 5-phospho-alpha-D-ribose 1-diphosphate + 2 H(+) [RHEA:12733]

Sub-pathway: deamido-NAD(+) from nicotinate D-ribonucleotide
Step 1 of 1: nicotinate-nucleotide adenylyltransferase (EC 2.7.7.18). Genes: nadD (RSSM_00242, M5UAI4)
  nicotinate beta-D-ribonucleotide + ATP + H(+) = deamido-NAD(+) + diphosphate [RHEA:22860]

Sub-pathway: NAD(+) from deamido-NAD(+) (L-Gln route)
Step 1 of 1: NAD(+) synthase (glutamine-hydrolyzing) (EC 6.3.5.1). Genes: nadE (RSSM_02940, M5U2J0)
  deamido-NAD(+) + L-glutamine + ATP + H2O = L-glutamate + AMP + diphosphate + NAD(+) + H(+) [RHEA:24384]

Pathway: NAD(+) biosynthesis (cofactor biosynthesis) in Aporhodopirellula sallentina SM41.
